Glycerophospholipid metabolism - Vibrio splendidus
KEGG pathway vsl00564
Organism: Vibrio splendidus (Prokaryotes > Bacteria > other Gammaproteobacteria > Vibrio)
Derived from the reference map by orthology, which does not show that the pathway is active here.
Class: Metabolism > Lipid metabolism

## Phosphatidylethanolamine (PE) biosynthesis, PA => PS => PE (module M00093, complete in this genome)
Step 1: Phosphatidate => CDP-diacylglycerol. CTP + Phosphatidate <=> Diphosphate + CDP-diacylglycerol (R01799, EC 2.7.7.41). Catalysed by phosphatidate cytidylyltransferase: LTQ54_12565.
Step 2: CDP-diacylglycerol => Phosphatidylserine. CDP-diacylglycerol + L-Serine <=> CMP + Phosphatidylserine (R01800, EC 2.7.8.8). Catalysed by CDP-diacylglycerol---serine O-phosphatidyltransferase: pssA (LTQ54_09545).
Step 3: Phosphatidylserine => Phosphatidylethanolamine. Phosphatidylserine <=> Phosphatidylethanolamine + CO2 (R02055, EC 4.1.1.65). Catalysed by phosphatidylserine decarboxylase: asd (LTQ54_07505).

## Further reactions
* 1,2-Diacyl-sn-glycerol => Phosphatidate. ATP + 1,2-Diacyl-sn-glycerol <=> ADP + Phosphatidate (R02240, EC 2.7.1.107). Catalysed by diacylglycerol kinase (ATP): LTQ54_07900, LTQ54_09390.
* Phosphatidylcholine => 1-Acyl-sn-glycero-3-phosphocholine. Phosphatidylcholine + H2O <=> 1-Acyl-sn-glycero-3-phosphocholine + Fatty acid (R01315, EC 3.1.1.4). Catalysed by phospholipase A1/A2: LTQ54_19635.
* Phosphatidylcholine => 2-Acyl-sn-glycero-3-phosphocholine. Phosphatidylcholine + H2O <=> 2-Acyl-sn-glycero-3-phosphocholine + Fatty acid (R01316, EC 3.1.1.32). Catalysed by phospholipase A1/A2: LTQ54_19635.
* sn-Glycero-3-phosphocholine => sn-Glycerol 3-phosphate + Choline. sn-Glycero-3-phosphocholine + H2O <=> Choline + sn-Glycerol 3-phosphate (R01030, EC 3.1.4.46). Catalysed by glycerophosphoryl diester phosphodiesterase: glpQ (LTQ54_01165), LTQ54_18225, LTQ54_18455, LTQ54_18505.
* sn-Glycerol 3-phosphate <=> Glycerone phosphate. sn-Glycerol 3-phosphate + NAD+ <=> Glycerone phosphate + NADH + H+ (R00842, EC 1.1.1.94). Catalysed by glycerol-3-phosphate dehydrogenase (NAD(P)+): gpsA (LTQ54_07775).
* 1-Acyl-sn-glycerol 3-phosphate => Phosphatidate. Phosphatidate + CoA <=> 1-Acyl-sn-glycerol 3-phosphate + Acyl-CoA (R02241, EC 2.3.1.51). Catalysed by 1-acyl-sn-glycerol-3-phosphate acyltransferase: LTQ54_05605, LTQ54_10685.
* sn-Glycerol 3-phosphate <=> Glycerone phosphate. sn-Glycerol 3-phosphate + NADP+ <=> Glycerone phosphate + NADPH + H+ (R00844, EC 1.1.1.94). Catalysed by glycerol-3-phosphate dehydrogenase (NAD(P)+): gpsA.
* sn-Glycerol 3-phosphate <=> Glycerone phosphate. sn-Glycerol 3-phosphate + FAD <=> Glycerone phosphate + FADH2 (R00848, EC 1.1.5.3). Catalysed by glycerol-3-phosphate dehydrogenase: glpD (LTQ54_23865).
* sn-Glycerol 3-phosphate => 1-Acyl-sn-glycerol 3-phosphate. sn-Glycerol 3-phosphate + Acyl-CoA <=> 1-Acyl-sn-glycerol 3-phosphate + CoA (R00851, EC 2.3.1.15). Catalysed by glycerol-3-phosphate O-acyltransferase: plsB (LTQ54_09385).
* sn-Glycerol 3-phosphate => 1-Acyl-sn-glycerol 3-phosphate. Acyl phosphate + sn-Glycerol 3-phosphate <=> 1-Acyl-sn-glycerol 3-phosphate + Orthophosphate (R12241, EC 2.3.1.275). Catalysed by acyl phosphate:glycerol-3-phosphate acyltransferase: plsY (LTQ54_06695).
* Phosphatidylserine => 2-Acyl-sn-glycero-3-phosphoserine. Phosphatidylserine + H2O <=> 2-Acyl-sn-glycero-3-phosphoserine + Fatty acid (R04034, EC 3.1.1.32). Catalysed by phospholipase A1/A2: LTQ54_19635.
* Phosphatidylethanolamine => 1-Acyl-sn-glycero-3-phosphoethanolamine. Phosphatidylethanolamine + H2O <=> 1-Acyl-sn-glycero-3-phosphoethanolamine + Fatty acid (R02053, EC 3.1.1.4). Catalysed by phospholipase A1/A2: LTQ54_19635.
* sn-Glycero-3-phosphoethanolamine => Ethanolamine + sn-Glycerol 3-phosphate. sn-Glycero-3-phosphoethanolamine + H2O <=> Ethanolamine + sn-Glycerol 3-phosphate (R01470, EC 3.1.4.46). Catalysed by glycerophosphoryl diester phosphodiesterase: glpQ, LTQ54_18225, LTQ54_18455, LTQ54_18505.
* Phosphatidylethanolamine => 2-Acyl-sn-glycero-3-phosphoethanolamine. Phosphatidylethanolamine + H2O <=> 2-Acyl-sn-glycero-3-phosphoethanolamine + Fatty acid (R02054, EC 3.1.1.32). Catalysed by phospholipase A1/A2: LTQ54_19635.
* CDP-diacylglycerol => Phosphatidylglycerophosphate. CDP-diacylglycerol + sn-Glycerol 3-phosphate <=> CMP + Phosphatidylglycerophosphate (R01801, EC 2.7.8.5). Catalysed by CDP-diacylglycerol---glycerol-3-phosphate 3-phosphatidyltransferase: pgsA (LTQ54_14770).
* Phosphatidylglycerophosphate => Phosphatidylglycerol. Phosphatidylglycerophosphate + H2O <=> Phosphatidylglycerol + Orthophosphate (R02029, EC 3.1.3.27). Catalysed by phosphatidylglycerophosphatase A: pgpA (LTQ54_12275); phosphatidylglycerophosphatase B: LTQ54_18345.
* Phosphatidylglycerol => Cardiolipin. 2 Phosphatidylglycerol <=> Cardiolipin + Glycerol (R07390, EC 2.7.8.-). Catalysed by cardiolipin synthase A/B: cls (LTQ54_02950).
* Phosphatidylglycerol => Cardiolipin. Phosphatidylglycerol + Phosphatidylethanolamine <=> Cardiolipin + Ethanolamine (R11062, EC 2.7.8.-). Catalysed by cardiolipin synthase C: LTQ54_21015, LTQ54_23905.

## Other genes on the map
* LTQ54_09265: alpha/beta fold hydrolase [K01048; EC 3.1.1.5]

## Modules complete in this genome
* Phosphatidylethanolamine (PE) biosynthesis, PA => PS => PE (M00093)
